2838238.5 (emmamglass/PATHGENN): Glycerolipid metabolism
Organism: Leptospira sp. mild_001
8 reactions and 17 genes.
The model file names no subsystems; reactions are grouped by the subsystem or pathway that their identifiers have in BiGG, VMH, KEGG or MetaCyc, so a group may be only a fragment of its pathway.
Identifiers like pom:MED152_04280 are KEGG genes, often of other species, which seem to stand in for this genome's matching genes.

- Phosphatidylglycerol + Diglucosyl-diacylglycerol <=> Glycerophosphoglycoglycerolipid + 1,2-Diacyl-sn-glycerol in the cytosol. Phosphatidylglycerol:Membrane-Derived-Oligosaccharide-D-Glucose Glycerophosphotransferase (EC 2.7.8.20), encoded by pom:MED152_04280 or gpb:HDN1F_24370 or rxy:Rxyl_0854.
- H2O + 1,2-Diacyl-sn-glycerol <=> Carboxylic acid + H+ + Glyceride in the cytosol. Diacylglycerol Acylhydrolase (EC 3.1.1.3, 3.1.1.79), encoded by fia:NA23_08610 or lis:LIL_13096 or acry:AC20117_02015 or scu:SCE1572_50720 or lil:LA_0587.
- Glyceride + H2O <=> Carboxylic acid + H+ + Glycerol in the cytosol. Monoacylglycerol Acylhydrolase (EC 3.1.1.23, 3.1.1.79), encoded by dfd:Desfe_0908 or lst:LSS_18828 or lis:LIL_12806.
- ATP + Glycerol <=> ADP + H+ + Glycerol-3-phosphate in the cytosol. ATP:glycerol 3-phosphotransferase (EC 2.7.1.30), encoded by lil:LA_3565 or lil:LA_2119.
- 2,3-Di-O-acyl-1-O-(6-O-alpha-D-galactosyl-beta-D-galactosyl)-D- glycerol + H2O <=> MGDG + alpha-D-Galactose in the cytosol. Digalactosyl-diacylglycerol galactohydrolase (EC 3.2.1.22), encoded by lis:LIL_12491.
- Triglyceride + H2O <=> 1,2-Diacyl-sn-glycerol + Fatty acid + H+ in the cytosol. Triacylglycerol acylhydrolase (EC 3.1.1.3), encoded by fia:NA23_08610 or lis:LIL_13096 or acry:AC20117_02015 or scu:SCE1572_50720 or lil:LA_0587.
- H2O + NAD + D-Glyceraldehyde => NADH + 2 H+ + Glycerate in the cytosol. D-Glyceraldehyde:Nad+ Oxidoreductase (EC 1.2.1.3), encoded by lil:LA_0869 or sld:T261_0279.
- 1,3-Propanediol + NAD <=> 3-Hydroxypropanal + NADH + H+ in the cytosol. propane-1,3-diol:NAD+ 1-oxidoreductase (EC 1.1.1.202), encoded by bce:BC2176.